L-fucose degradation in Natronincola ferrireducens

Class: Carbohydrate degradation. Proteins placed by automatic annotation (unreviewed entries).

Sub-pathway: L-lactaldehyde and glycerone phosphate from L-fucose
Step 1 of 3: L-fucose isomerase (EC 5.3.1.25). Genes: fucI (SAMN05660472_02438, A0A1G9GIT8)
  L-fucose = L-fuculose [RHEA:17233]
